# ErbB signaling pathway - Chrysemys picta (western painted turtle)
KEGG pathway cpic04012
Organism: Chrysemys picta (western painted turtle) (Eukaryotes > Animals > Reptiles > Testudines)
The steps and any description are KEGG's general ones. This genome's genes are matched to them by orthology.
Class: Environmental Information Processing > Signal transduction

The ErbB family of receptor tyrosine kinases (RTKs) couples binding of extracellular growth factor ligands to intracellular signaling pathways regulating diverse biologic responses, including proliferation, differentiation, cell motility, and survival. Ligand binding to the four closely related members of this RTK family -epidermal growth factor receptor (EGFR, also known as ErbB-1 or HER1), ErbB-2 (HER2), ErbB-3 (HER3), and ErbB-4 (HER4)-induces the formation of receptor homo- and heterodimers and the activation of the intrinsic kinase domain, resulting in phosphorylation on specific tyrosine residues (pY) within the cytoplasmic tail. Signaling effectors containing binding pockets for pY-containing peptides are recruited to activated receptors and induce the various signaling pathways. The Shc- and/or Grb2-activated mitogen-activated protein kinase (MAPK) pathway is a common target downstream of all ErbB receptors. Similarly, the phosphatidylinositol-3-kinase (PI-3K) pathway is directly or indirectly activated by most ErbBs. Several cytoplasmic docking proteins appear to be recruited by specific ErbB receptors and less exploited by others. These include the adaptors Crk, Nck, the phospholipase C gamma (PLCgamma), the intracellular tyrosine kinase Src, or the Cbl E3 ubiquitin protein ligase.

Interactions and regulation (reference wiring, genes placed by orthology)
  EGF activates EGFR.
  EGFR activates PLCG1/PLCG2/101930905 [PLCG1], 101932204 [STAT5B]/101951134 [STAT5B], CRK/CRKL/101939540 [CRK] and SHC1 group (SHC1, SHC2, SHC3, SHC4) by phosphorylation.
  EGFR activates SRC and GRB2.
  PLCG1/PLCG2/101930905 [PLCG1] is linked to CAMK2B group (CAMK2B, CAMK2A, CAMK2D, CAMK2G) via D-myo-Inositol 1,4,5-trisphosphate.
  PLCG1/PLCG2/101930905 [PLCG1] is linked to PRKCA/PRKCB/PRKCG via Diacylglycerol.
  SRC activates PTK2 by phosphorylation.
  CRK/CRKL/101939540 [CRK] activates ABL1/ABL2.
  SHC1 group activates GRB2.
  GRB2 activates SOS2/SOS1.
  SOS2/SOS1 activates HRAS group (HRAS, KRAS, NRAS, 101951310 [KRAS]).
  HRAS group activates BRAF/RAF1.
  BRAF/RAF1 activates MAP2K1/MAP2K2 by phosphorylation.
  MAP2K1/MAP2K2 activates MAPK1/MAPK3 by phosphorylation.
  MAPK1/MAPK3 activates MYC and ELK1 by phosphorylation.
  GRB2 activates GAB1.
  GAB1 activates PIK3CD group (PIK3CD, PIK3CA, PIK3CB, PIK3R2, PIK3R3, PIK3R1).
  PIK3CD group is linked to AKT1/AKT2/AKT3 via Phosphatidylinositol-3,4,5-trisphosphate.
  AKT1/AKT2/AKT3 activates MTOR by phosphorylation.
  AKT1/AKT2/AKT3 inhibits BAD, GSK3B, CDKN1B and CDKN1A by phosphorylation.
  MTOR activates RPS6KB1/RPS6KB2 by phosphorylation.
  MTOR inhibits EIF4EBP1 by phosphorylation.
  EGFR activates PLCG1/PLCG2/101930905 [PLCG1], CBL/CBLB, 101932204 [STAT5B]/101951134 [STAT5B] and CRK/CRKL/101939540 [CRK] by phosphorylation.
  EGFR activates SRC and GRB2.
  EGFR acts indirectly on NCK2.
  NCK2 activates PAK1 group (PAK1, PAK2, PAK3, PAK4, PAK5, PAK6).
  PAK1 group acts indirectly on MAP2K4/MAP2K7.
  MAP2K4/MAP2K7 activates MAPK8/MAPK10/MAPK9 by phosphorylation.
  MAPK8/MAPK10/MAPK9 activates JUN and ELK1 by phosphorylation.
  TGFA activates EGFR.
  AREG activates EGFR.
  BTC activates EGFR and ERBB4.
  ERBB4 activates SHC1 group by phosphorylation.
  ERBB4 activates GRB2 and PIK3CD group.
  ERBB4 activates 101932204 [STAT5B]/101951134 [STAT5B] by phosphorylation.
  HBEGF activates EGFR and ERBB4.
  EREG activates EGFR and ERBB4.
  ERBB2 activates SHC1 group by phosphorylation.
  ERBB2 activates GRB2.
  NRG1 activates ERBB3 and ERBB4.
  ERBB3 activates PIK3CD group.
  The complex of ERBB3 + ERBB2 activates SHC1 group by phosphorylation.
  The complex of ERBB3 + ERBB2 activates GRB2.
  NRG3 activates ERBB4.
  NRG4 activates ERBB4.
  The complex of ERBB4 + ERBB2 activates SHC1 group by phosphorylation.
  The complex of ERBB4 + ERBB2 activates GRB2 and PIK3CD group.

Genes
  PIK3CD (101934126): phosphatidylinositol 4,5-bisphosphate 3-kinase catalytic subunit delta isoform [K00922; EC 2.7.1.153]
  PIK3CA (101935421): phosphatidylinositol 4,5-bisphosphate 3-kinase catalytic subunit alpha isoform isoform X1 [K00922; EC 2.7.1.153]
  PIK3CB (101940315): phosphatidylinositol 4,5-bisphosphate 3-kinase catalytic subunit beta isoform isoform X1 [K00922; EC 2.7.1.153]
  101930905: 1-phosphatidylinositol 4,5-bisphosphate phosphodiesterase gamma-1-like [K01116; EC 3.1.4.11]
  PLCG1 (101935550): 1-phosphatidylinositol 4,5-bisphosphate phosphodiesterase gamma-1 isoform X2 [K01116; EC 3.1.4.11]
  BAD (101939860): Bcl-2-antagonist of cell death [K02158]
  PIK3R2 (101945673): phosphatidylinositol 3-kinase regulatory subunit beta isoform X1 [K02649]
  PIK3R3 (101947423): phosphatidylinositol 3-kinase regulatory subunit gamma isoform X1 [K02649]
  PIK3R1 (101953817): phosphatidylinositol 3-kinase regulatory subunit alpha isoform X1 [K02649]
  PRKCA (101949360): protein kinase C alpha type isoform X1 [K02677; EC 2.7.11.13]
  HRAS (101937663): GTPase HRas [K02833]
  GSK3B (101935079): glycogen synthase kinase-3 beta isoform X1 [K03083; EC 2.7.11.26]
  SOS2 (101932674): son of sevenless [K03099]
  SOS1 (101939889): son of sevenless [K03099]
  EGF (101934754): epidermal growth factor [K04357]
  EGFR (101952725): epidermal growth factor receptor isoform X1 [K04361; EC 2.7.10.1]
  GRB2 (101937357): growth factor receptor-bound protein 2 [K04364]
  BRAF (101945568): B-Raf proto-oncogene serine/threonine-protein kinase [K04365; EC 2.7.11.1]
  RAF1 (101933019): RAF proto-oncogene serine/threonine-protein kinase [K04366; EC 2.7.11.1]
  MAP2K1 (101949355): mitogen-activated protein kinase kinase 1 [K04368; EC 2.7.12.2]
  MAP2K2 (101938330): mitogen-activated protein kinase kinase 2 [K04369; EC 2.7.12.2]
  MAPK1 (101936664): mitogen-activated protein kinase 1 isoform X2 [K04371; EC 2.7.11.24]
  MAPK3 (101937531): mitogen-activated protein kinase 3 isoform X1 [K04371; EC 2.7.11.24]
  ELK1 (101949994): ETS domain-containing protein Elk-1 [K04375]
  MYC (101945997): myc proto-oncogene protein isoform X1 [K04377]
  PAK1 (101936332): serine/threonine-protein kinase PAK 1 isoform X1 [K04409; EC 2.7.11.1]
  PAK2 (101946525): p21-activated kinase 2 [K04410; EC 2.7.11.1]
  MAP2K4 (101939128): mitogen-activated protein kinase kinase 4 [K04430; EC 2.7.12.2]
  MAP2K7 (101931768): mitogen-activated protein kinase kinase 7 [K04431; EC 2.7.12.2]
  CRK (101935800): C-crk adapter molecule crk [K04438]
  CRKL (101936589): C-crk adapter molecule crk [K04438]
  101939540: C-crk adapter molecule crk [K04438]
  MAPK8 (101931056): mitogen-activated protein kinase 8 isoform X1 [K04440; EC 2.7.11.24]
  MAPK10 (101936886): mitogen-activated protein kinase 10 isoform X1 [K04440; EC 2.7.11.24]
  MAPK9 (101952425): mitogen-activated protein kinase 9 isoform X1 [K04440; EC 2.7.11.24]
  JUN (101930786): transcription factor AP-1 [K04448]
  AKT1 (101944155): RAC serine/threonine-protein kinase [K04456; EC 2.7.11.1]
  AKT2 (101946335): RAC serine/threonine-protein kinase [K04456; EC 2.7.11.1]
  AKT3 (101946510): RAC serine/threonine-protein kinase [K04456; EC 2.7.11.1]
  CAMK2B (101933671): calcium/calmodulin-dependent protein kinase type II subunit beta isoform X14 [K04515; EC 2.7.11.17]
  CAMK2A (101939367): calcium/calmodulin-dependent protein kinase type II subunit alpha isoform X1 [K04515; EC 2.7.11.17]
  CAMK2D (101952653): calcium/calmodulin-dependent protein kinase type II subunit delta isoform X2 [K04515; EC 2.7.11.17]
  CAMK2G (101952899): calcium/calmodulin-dependent protein kinase type II subunit gamma isoform X3 [K04515; EC 2.7.11.17]
  RPS6KB1 (101938925): ribosomal protein S6 kinase beta [K04688; EC 2.7.11.1]
  RPS6KB2 (101949346): ribosomal protein S6 kinase beta [K04688; EC 2.7.11.1]
  CBL (101937375): E3 ubiquitin-protein ligase CBL isoform X1 [K04707; EC 2.3.2.27]
  ERBB2 (101931763): receptor tyrosine-protein kinase erbB-2 [K05083; EC 2.7.10.1]
  ERBB3 (101942522): receptor tyrosine-protein kinase erbB-3 [K05084; EC 2.7.10.1]
  ERBB4 (101941047): receptor tyrosine-protein kinase erbB-4 [K05085; EC 2.7.10.1]
  NRG1 (101933251): neuregulin 1 [K05455]
  NRG3 (101949217): neuregulin 3 [K05457]
  NRG4 (101953518): neuregulin 4 [K05458]
  SRC (101933235): proto-oncogene tyrosine-protein kinase Src isoform X1 [K05704; EC 2.7.10.2]
  PTK2 (101943190): focal adhesion kinase 1 [K05725; EC 2.7.10.2]
  PAK3 (101948199): p21-activated kinase 3 [K05733; EC 2.7.11.1]
  PAK4 (101941761): p21-activated kinase 4 [K05734; EC 2.7.11.1]
  PAK6 (101952992): p21-activated kinase 6 [K05735; EC 2.7.11.1]
  PAK5 (101953291): p21-activated kinase 5 [K05736; EC 2.7.11.1]
  PLCG2 (101932685): 1-phosphatidylinositol 4,5-bisphosphate phosphodiesterase gamma-2 [K05859; EC 3.1.4.11]
  SHC1 (101952789): SHC-transforming protein 1 [K06279]
  ABL1 (101935179): tyrosine-protein kinase ABL1 isoform X1 [K06619; EC 2.7.10.2]
  CDKN1B (101954164): cyclin-dependent kinase inhibitor 1B [K06624]
  CDKN1A (101938764): cyclin-dependent kinase inhibitor 1 isoform X2 [K06625]
  MTOR (101949839): serine/threonine-protein kinase mTOR isoform X1 [K07203; EC 2.7.11.1]
  EIF4EBP1 (101935335): eukaryotic translation initiation factor 4E binding protein 1 [K07205]
  KRAS (101940651): GTPase KRas isoform X1 [K07827]
  101951310: GTPase HRas-like isoform X1 [K07827]
  NRAS (101949923): GTPase NRas [K07828]
  HBEGF (101934074): heparin-binding EGF-like growth factor [K08523]
  TGFA (101939693): transforming growth factor, alpha [K08774]
  ABL2 (101942408): abelson tyrosine-protein kinase 2 [K08887; EC 2.7.10.2]
  GAB1 (101947163): GRB2-associated-binding protein 1 [K09593]
  AREG (101935218): amphiregulin [K09782]
  BTC (101937680): betacellulin [K09783]
  EREG (101937958): epiregulin [K09784]
  101932204: signal transducer and activator of transcription 5B [K11224]
  101951134: signal transducer and activator of transcription 5B [K11224]
  SHC2 (101944228): SHC-transforming protein 2 [K17447]
  SHC3 (101943152): SHC-transforming protein 3 [K17448]
  SHC4 (101946426): SHC-transforming protein 4 [K17449]
  PRKCB (101951581): protein kinase C beta type isoform X1 [K19662; EC 2.7.11.13]
  PRKCG (101937053): LOW QUALITY PROTEIN: protein kinase C gamma type [K19663; EC 2.7.11.13]
  NCK2 (101931052): NCK adaptor protein 2 [K19862]
  CBLB (101947986): E3 ubiquitin-protein ligase CBL-B isoform X1 [K22517; EC 2.3.2.27]
